Organism: Salinisphaera hydrothermalis C41B8. Proteins placed by automatic annotation (unreviewed entries).

Sub-pathway: lipid IV(A) from (3R)-3-hydroxytetradecanoyl-[acyl-carrier-protein] and UDP-N-acetyl-alpha-D-glucosamine
Step 2 of 6: UDP-3-O-acyl-N-acetylglucosamine deacetylase (EC 3.5.1.108). Genes: lpxC (C41B8_04681, A0A084IP64)
  a UDP-3-O-[(3R)-3-hydroxyacyl]-N-acetyl-alpha-D-glucosamine + H2O = a UDP-3-O-[(3R)-3-hydroxyacyl]-alpha-D-glucosamine + acetate [RHEA:67816]
Step 4 of 6: UDP-2,3-diacylglucosamine diphosphatase (EC 3.6.1.54). Genes: lpxH (C41B8_02097, A0A084IQ99)
  UDP-2-N,3-O-bis[(3R)-3-hydroxytetradecanoyl]-alpha-D-glucosamine + H2O = 2-N,3-O-bis[(3R)-3-hydroxytetradecanoyl]-alpha-D-glucosaminyl 1-phosphate + UMP + 2 H(+) [RHEA:25213]
Step 6 of 6: tetraacyldisaccharide 4'-kinase (EC 2.7.1.130). Genes: lpxK (C41B8_12604, A0A084IJN0)
  a lipid A disaccharide + ATP = a lipid IVA + ADP + H(+) [RHEA:67840]

Pathway: lipid IV(A) biosynthesis (glycolipid biosynthesis) in Salinisphaera hydrothermalis C41B8.
